Organism: Bizionia argentinensis JUB59. Proteins placed by automatic annotation (unreviewed entries).

Sub-pathway: pyridoxine 5'-phosphate from D-erythrose 4-phosphate
Step 3 of 5: phosphoserine transaminase (EC 2.6.1.52). Genes: serC (BZARG_93, G2E982)
  4-(phosphooxy)-L-threonine + 2-oxoglutarate = (R)-3-hydroxy-2-oxo-4-phosphooxybutanoate + L-glutamate [RHEA:16573]
  O-phospho-L-serine + 2-oxoglutarate = 3-phosphooxypyruvate + L-glutamate [RHEA:14329]
Step 5 of 5: pyridoxine 5'-phosphate synthase (EC 2.6.99.2). Genes: pdxJ (BZARG_1976, G2EFW5)
  3-amino-2-oxopropyl phosphate + 1-deoxy-D-xylulose 5-phosphate = pyridoxine 5'-phosphate + phosphate + 2 H2O + H(+) [RHEA:15265]

Pathway: pyridoxine 5'-phosphate biosynthesis (cofactor biosynthesis) in Bizionia argentinensis JUB59.
